A KEGG organism pathway
Organism: Melitaea cinxia (Glanville fritillary) (Eukaryotes > Animals > Insects > Lepidoptera)
Derived from the reference map by orthology, which does not show that the pathway is active here.

Interactions and regulation (reference wiring, genes placed by orthology)
- fj inhibits ds.
- ds binds ft.
- ft indirectly inhibits dachs.
- dco activates ft by phosphorylation.
- lft activates ft.
- l(2)gl inhibits aPKC.
- Gug binds ft.
- app indirectly activates dachs.
- fj activates ft.

Genes
- lft (123670325): protein limb expression 1 homolog [K16673]
- fj (123668210): extracellular serine/threonine protein kinase four-jointed [K16674]
- ds (123656091): protein dachsous [K16507]
- ft (123655917): cadherin-related tumor suppressor [K16669]
- dco (123657056): casein kinase I [K08960; EC 2.7.11.1]
- Gug (123656341): arginine-glutamic acid dipeptide repeats protein [K05628]
- app (123654456): palmitoyltransferase ZDHHC18-like [K16675; EC 2.3.1.225]
- 123658498: lipoma-preferred partner homolog [K16676]
- 123661597: lipoma-preferred partner homolog [K16676]
- dachs (123659555): unconventional myosin-IXa [K16677]
- l(2)gl (123657075): lethal(2) giant larvae protein homolog 1 [K06094]
- aPKC (123660609): LOW QUALITY PROTEIN: atypical protein kinase [K06069; EC 2.7.11.13]

The pathway described above: Hippo signaling pathway - fly - Melitaea cinxia (Glanville fritillary)
KEGG pathway mcix04391
Class: Environmental Information Processing > Signal transduction
